Pathway: p53 signaling pathway - Chiloscyllium plagiosum (whitespotted bambooshark)
KEGG pathway cpla04115
Organism: Chiloscyllium plagiosum (whitespotted bambooshark) (Eukaryotes > Animals > other Vertebrates > Cartilaginous fishes)
The steps and any description are KEGG's general ones. This genome's genes are matched to them by orthology.
Class: Cellular Processes > Cell growth and death

p53 activation is induced by a number of stress signals, including DNA damage, oxidative stress and activated oncogenes. The p53 protein is employed as a transcriptional activator of p53-regulated genes. This results in three major outputs; cell cycle arrest, cellular senescence or apoptosis. Other p53-regulated gene functions communicate with adjacent cells, repair the damaged DNA or set up positive and negative feedback loops that enhance or attenuate the functions of the p53 protein and integrate these stress responses with other signal transduction pathways.

Interactions and regulation (reference wiring, genes placed by orthology):
  atm activates chek2 and tp53 by phosphorylation.
  chek2 activates tp53 by phosphorylation.
  tp53 activates mdm2.
  tp53 induces expression of 122546714 [CDKN1A]/122559649 [CDKN1A], rprma/122543267 [RPRM], gadd45ga/122554776 [GADD45]/122565427 [GADD45], gtse1, 122561061 [TNFRSF6], pidd1, 122542066 [BAX]/zgc:153993, ei24/122547448 [EI24], shisa10.1, perp, zmat3, siah1, igfbp3, serpine1, adgrb1a, 122542379 [KAI1], thbs1b, rrm2/rrm2l, sesn1 group (sesn1, 122551046 [SESN1_3], 122557370 [SESN1_3], 122563481 [SESN2]), ptenb, tsc2, steap3, mdm2, cop1, rchy1, ccng1/ccng2, ppm1da, tp73, siva1 and aifm2/122541868 [AIFM2].
  122546714 [CDKN1A]/122559649 [CDKN1A] inhibits the complex of cdk4/cdk6/122539902 [CDK6] + ccnd1 group (ccnd1, ccnd2a, ccnd3, 122541966 [CCND1]) and the complex of cdk2/122551295 [CDK2] + ccne2/ccne1.
  gadd45ga/122554776 [GADD45]/122565427 [GADD45] inhibits the complex of cdk1 + ccnb1/ccnb2/122565379 [CCNB1].
  siva1 inhibits bcl2l1 and 122549716 [BCL2].
  122549716 [BCL2] inhibits 122542066 [BAX]/zgc:153993.
  bcl2l1 inhibits 122542066 [BAX]/zgc:153993.
  siah1 acts indirectly on 122549711 [CYC]/122552009 [CYC].
  122549711 [CYC]/122552009 [CYC] activates casp9.
  igfbp3 inhibits igf1.
  atr activates chek1 and tp53 by phosphorylation.
  chek1 activates tp53 by phosphorylation.
  122559641 [BID] acts indirectly on 122549711 [CYC]/122552009 [CYC].
  apaf1 activates casp9.
  mdm4 activates mdm2.
  mdm4 inhibits tp53.
  ppp1r13l inhibits tp53.

Genes:
  rchy1 (122539263): RING finger and CHY zinc finger domain-containing protein 1 [K10144; EC 2.3.2.27]
  122539902: cyclin-dependent kinase 6-like [K02091; EC 2.7.11.22]
  casp9 (122540283): caspase-9 isoform X1 [K04399; EC 3.4.22.62]
  tp73 (122540383): tumor protein p73 isoform X1 [K10148]
  ei24 (122540733): etoposide-induced protein 2.4 homolog [K10134]
  chek1 (122540735): serine/threonine-protein kinase Chk1 [K02216; EC 2.7.11.1]
  ccnb2 (122541009): G2/mitotic-specific cyclin-B2 [K21770]
  rrm2 (122541317): ribonucleoside-diphosphate reductase subunit M2 [K10808; EC 1.17.4.1]
  aifm2 (122541867): apoptosis-inducing factor 2 [K22745]
  122541868: apoptosis-inducing factor 2 [K22745]
  122541966: G1/S-specific cyclin-D1 [K04503]
  122542066: apoptosis regulator BAX [K02159]
  122542379: CD82 antigen [K06509]
  ppp1r13l (122542791): relA-associated inhibitor isoform X1 [K27356]
  122543267: reprimo, TP53-dependent G2 arrest mediator candidate [K10128]
  cdk4 (122543277): cyclin-dependent kinase 4 isoform X1 [K02089; EC 2.7.11.22]
  cdk2 (122543338): cyclin-dependent kinase 2 isoform X1 [K02206; EC 2.7.11.22]
  tp53 (122543388): cellular tumor antigen p53 [K04451]
  serpine1 (122544328): plasminogen activator inhibitor 1 [K03982]
  122546714: cyclin-dependent kinase inhibitor 1A [K06625]
  122547448: etoposide-induced 2.4 mRNA [K10134]
  sesn1 (122548437): sestrin-1 isoform X1 [K10141]
  adgrb1a (122548899): adhesion G protein-coupled receptor B1 isoform X1 [K04596]
  ccne2 (122548983): G1/S-specific cyclin-E2 isoform X1 [K06626]
  122549711: cytochrome c [K08738]
  122549716: apoptosis regulator Bcl-2 [K02161]
  cdk6 (122549749): cyclin-dependent kinase 6 isoform X1 [K02091; EC 2.7.11.22]
  igfbp3 (122549911): insulin-like growth factor-binding protein 3 [K10138]
  atm (122550707): serine-protein kinase ATM [K04728; EC 2.7.11.1]
  122551046: sestrin 1/3 [K10141]
  122551295: cyclin-dependent kinase 2-like isoform X1 [K02206; EC 2.7.11.22]
  rprma (122551604): protein reprimo A [K10128]
  steap3 (122551682): metalloreductase STEAP3 isoform X1 [K10142; EC 1.16.1.-]
  122552009: cytochrome c [K08738]
  ccng2 (122552559): cyclin-G2 [K10146]
  perp (122552605): TP53 apoptosis effector [K10136]
  thbs1b (122553720): thrombospondin-1 [K16857]
  siva1 (122553929): apoptosis regulatory protein Siva [K22744]
  cop1 (122554084): E3 ubiquitin-protein ligase COP1 [K10143; EC 2.3.2.27]
  gorab (122554442): RAB6-interacting golgin isoform X1 [K19748]
  122554776: growth arrest and DNA damage-inducible protein GADD45 alpha-like [K04402]
  zmat3 (122555937): zinc finger matrin-type protein 3 isoform X1 [K10137]
  atr (122556218): serine/threonine-protein kinase ATR [K06640; EC 2.7.11.1]
  ccng1 (122556551): cyclin-G1 [K10145]
  122557370: sestrin 1/3 [K10141]
  zgc:153993 (122557611): apoptosis regulator BAX [K02159]
  ccnd1 (122557612): G1/S-specific cyclin-D1 isoform X1 [K04503]
  pidd1 (122557933): p53-induced death domain-containing protein 1 isoform X1 [K10130]
  ccnb1 (122558191): G2/mitotic-specific cyclin-B1 [K05868]
  ccne1 (122558371): G1/S-specific cyclin-E1 [K06626]
  siah1 (122558399): E3 ubiquitin-protein ligase Siah1 [K04506; EC 2.3.2.27]
  shisa10.1 (122558947): protein shisa-5 [K10135]
  mdm2 (122559328): E3 ubiquitin-protein ligase Mdm2 isoform X1 [K06643; EC 2.3.2.27]
  igf1 (122559407): insulin-like growth factor I isoform X1 [K05459]
  122559641: BH3 interacting domain death agonist [K04726]
  122559649: cyclin-dependent kinase inhibitor 1A [K06625]
  bcl2l1 (122559982): apoptosis regulator R11-like isoform X1 [K04570]
  tsc2 (122560514): tuberin isoform X1 [K07207]
  cdk1 (122561030): cyclin-dependent kinase 1 [K02087; EC 2.7.11.22, 2.7.11.23]
  ptenb (122561054): phosphatidylinositol 3,4,5-trisphosphate 3-phosphatase and dual-specificity protein phosphatase PTEN [K01110; EC 3.1.3.16, 3.1.3.48, 3.1.3.67]
  122561061: tumor necrosis factor receptor superfamily member 6 [K04390]
  gtse1 (122561458): G2 and S phase-expressed protein 1 [K10129]
  apaf1 (122561666): apoptotic protease-activating factor 1 isoform X1 [K02084]
  ccnd2a (122561684): G1/S-specific cyclin-D2a isoform X1 [K10151]
  gadd45ga (122561793): growth arrest and DNA-damage-inducible, gamma a [K04402]
  chek2 (122562547): serine/threonine-protein kinase Chk2 [K06641; EC 2.7.11.1]
  ccnd3 (122563112): G1/S-specific cyclin-D3 [K10151]
  mdm4 (122563115): protein Mdm4 [K10127]
  122563481: sestrin 2 [K20394]
  rrm2l (122563659): ribonucleoside-diphosphate reductase subunit M2 isoform X1 [K10808; EC 1.17.4.1]
  ppm1da (122563887): protein phosphatase 1D-like [K10147; EC 3.1.3.16]
  122565379: G2\/mitotic-specific cyclin-B1-like isoform X1 [K05868]
  122565427: growth arrest and DNA damage-inducible protein GADD45 beta-like [K04402]

Related pathways:
  Cell cycle; Apoptosis; Cellular senescence
